# Protein biosynthesis > ribosome biogenesis > large ribosomal subunit (LSU) > LSU processome > 60S ribosomal subunit cytoplasmic maturation > maturation factor (Sdo1)

Organism: Brachypodium distachyon
Source: MapMan bin assignment (PLAZA 5.0)

Genes assigned to this bin (1):
- LOC100834982 (ribosome maturation protein SBDS)

Identifier: 17.1.2.2.3.5
Parent bin: Protein biosynthesis > ribosome biogenesis > large ribosomal subunit (LSU) > LSU processome > 60S ribosomal subunit cytoplasmic maturation
